# Peptidoglycan biosynthesis - Bifidobacterium subtile
KEGG pathway bsue00550
Organism: Bifidobacterium subtile (Prokaryotes > Bacteria > Actinomycetota > Bifidobacterium)
Projected from a reference pathway through KEGG orthologs, so not all of it need apply to this organism.
Class: Metabolism > Glycan biosynthesis and metabolism

Peptidoglycan is a macromolecule made of long aminosugar strands cross-linked by short peptides. It forms the cell wall in bacteria surrounding the cytoplasmic membrane. The glycan strands are typically comprised of repeating N-acetylglucosamine (GlcNAc) and N-acetylmuramic acid (MurNAc) disaccharides. Each MurNAc is linked to a peptide of three to five amino acid residues. Disaccharide subunits are first assembled on the cytoplasmic side of the bacterial membrane on a polyisoprenoid anchor (lipid I and II). Polymerization of disaccharide subunits by transglycosylases and cross-linking of glycan strands by transpeptidases occur on the other side of the membrane. Bacterial cell wall biosynthesis inhibitors form a major class of antibiotics.

Reactions
- UDP-N-acetyl-alpha-D-glucosamine => UDP-N-acetyl-3-(1-carboxyvinyl)-D-glucosamine. Phosphoenolpyruvate + UDP-N-acetyl-alpha-D-glucosamine <=> UDP-N-acetyl-3-(1-carboxyvinyl)-D-glucosamine + Orthophosphate (R00660, EC 2.5.1.7). Catalysed by UDP-N-acetylglucosamine 1-carboxyvinyltransferase: murA (BS3272_08650).
- UDP-N-acetyl-3-(1-carboxyvinyl)-D-glucosamine => UDP-N-acetylmuramate. UDP-N-acetylmuramate + NAD+ <=> UDP-N-acetyl-3-(1-carboxyvinyl)-D-glucosamine + NADH + H+ (R03191, EC 1.3.1.98). Catalysed by UDP-N-acetylmuramate dehydrogenase: BS3272_01110.
- UDP-N-acetylmuramate => UDP-N-acetylmuramoyl-L-alanine. ATP + UDP-N-acetylmuramate + L-Alanine <=> ADP + Orthophosphate + UDP-N-acetylmuramoyl-L-alanine (R03193, EC 6.3.2.8). Catalysed by UDP-N-acetylmuramate--alanine ligase: murC (BS3272_03360).
- UDP-N-acetylmuramoyl-L-alanine => UDP-N-acetylmuramoyl-L-alanyl-D-glutamate. ATP + UDP-N-acetylmuramoyl-L-alanine + D-Glutamate <=> ADP + Orthophosphate + UDP-N-acetylmuramoyl-L-alanyl-D-glutamate (R02783, EC 6.3.2.9). Catalysed by UDP-N-acetylmuramoylalanine--D-glutamate ligase: murD (BS3272_03345).
- UDP-N-acetylmuramoyl-L-alanyl-gamma-D-glutamyl-L-lysine + D-Alanyl-D-alanine => UDPMurNAc(oyl-L-Ala-D-gamma-Glu-L-Lys-D-Ala-D-Ala). ATP + UDP-N-acetylmuramoyl-L-alanyl-gamma-D-glutamyl-L-lysine + D-Alanyl-D-alanine <=> ADP + Orthophosphate + UDPMurNAc(oyl-L-Ala-D-gamma-Glu-L-Lys-D-Ala-D-Ala) (R04573, EC 6.3.2.10). Catalysed by UDP-N-acetylmuramoyl-tripeptide--D-alanyl-D-alanine ligase: BS3272_03335.
- UDPMurNAc(oyl-L-Ala-D-gamma-Glu-L-Lys-D-Ala-D-Ala) + di-trans,poly-cis-Undecaprenyl phosphate => MurAc(oyl-L-Ala-D-gamma-Glu-L-Lys-D-Ala-D-Ala)-diphospho-undecaprenol. UDPMurNAc(oyl-L-Ala-D-gamma-Glu-L-Lys-D-Ala-D-Ala) + di-trans,poly-cis-Undecaprenyl phosphate <=> UMP + MurAc(oyl-L-Ala-D-gamma-Glu-L-Lys-D-Ala-D-Ala)-diphospho-undecaprenol (R05629, EC 2.7.8.13). Catalysed by phospho-N-acetylmuramoyl-pentapeptide-transferase: BS3272_03340.
- MurAc(oyl-L-Ala-D-gamma-Glu-L-Lys-D-Ala-D-Ala)-diphospho-undecaprenol => Undecaprenyl-diphospho-N-acetylmuramoyl-(N-acetylglucosamine)-L-alanyl-gamma-D-glutamyl-L-lysyl-D-alanyl-D-alanine. MurAc(oyl-L-Ala-D-gamma-Glu-L-Lys-D-Ala-D-Ala)-diphospho-undecaprenol + UDP-N-acetyl-alpha-D-glucosamine <=> Undecaprenyl-diphospho-N-acetylmuramoyl-(N-acetylglucosamine)-L-alanyl-gamma-D-glutamyl-L-lysyl-D-alanyl-D-alanine + UDP (R05662, EC 2.4.1.227). Catalysed by UDP-N-acetylglucosamine--N-acetylmuramyl-(pentapeptide) pyrophosphoryl-undecaprenol N-acetylglucosamine transferase: BS3272_03355.
- Undecaprenyl-diphospho-N-acetylmuramoyl-(N-acetylglucosamine)-L-alanyl-gamma-D-glutamyl-L-lysyl-D-alanyl-D-alanine => Undecaprenyl-diphospho-N-acetylmuramoyl-(N-acetylglucosamine)-L-alanyl-D-isoglutaminyl-L-lysyl-D-alanyl-D-alanine. ATP + Undecaprenyl-diphospho-N-acetylmuramoyl-(N-acetylglucosamine)-L-alanyl-gamma-D-glutamyl-L-lysyl-D-alanyl-D-alanine + Ammonia <=> ADP + Orthophosphate + Undecaprenyl-diphospho-N-acetylmuramoyl-(N-acetylglucosamine)-L-alanyl-D-isoglutaminyl-L-lysyl-D-alanyl-D-alanine (R05030, EC 6.3.5.13). Catalysed by lipid II isoglutaminyl synthase (glutamine-hydrolysing): BS3272_09085; lipid II isoglutaminyl synthase (glutamine-hydrolysing): BS3272_09090.
- UDP-N-acetylmuramoyl-L-alanyl-D-glutamate => UDP-N-acetylmuramoyl-L-alanyl-gamma-D-glutamyl-meso-2,6-diaminopimelate. ATP + UDP-N-acetylmuramoyl-L-alanyl-D-glutamate + meso-2,6-Diaminoheptanedioate <=> ADP + Orthophosphate + UDP-N-acetylmuramoyl-L-alanyl-gamma-D-glutamyl-meso-2,6-diaminopimelate (R02788, EC 6.3.2.13). Catalysed by UDP-N-acetylmuramoyl-L-alanyl-D-glutamate--2,6-diaminopimelate ligase: BS3272_03770.
- UDP-N-acetylmuramoyl-L-alanyl-gamma-D-glutamyl-meso-2,6-diaminopimelate + D-Alanyl-D-alanine => UDP-N-acetylmuramoyl-L-alanyl-D-glutamyl-6-carboxy-L-lysyl-D-alanyl-D-alanine. ATP + UDP-N-acetylmuramoyl-L-alanyl-gamma-D-glutamyl-meso-2,6-diaminopimelate + D-Alanyl-D-alanine <=> ADP + Orthophosphate + UDP-N-acetylmuramoyl-L-alanyl-D-glutamyl-6-carboxy-L-lysyl-D-alanyl-D-alanine (R04617, EC 6.3.2.10). Catalysed by UDP-N-acetylmuramoyl-tripeptide--D-alanyl-D-alanine ligase: BS3272_03335.
- UDP-N-acetylmuramoyl-L-alanyl-D-glutamyl-6-carboxy-L-lysyl-D-alanyl-D-alanine + di-trans,poly-cis-Undecaprenyl phosphate => Undecaprenyl-diphospho-N-acetylmuramoyl-L-alanyl-D-glutamyl-meso-2,6-diaminopimeloyl-D-alanyl-D-alanine. UDP-N-acetylmuramoyl-L-alanyl-D-glutamyl-6-carboxy-L-lysyl-D-alanyl-D-alanine + di-trans,poly-cis-Undecaprenyl phosphate <=> UMP + Undecaprenyl-diphospho-N-acetylmuramoyl-L-alanyl-D-glutamyl-meso-2,6-diaminopimeloyl-D-alanyl-D-alanine (R05630, EC 2.7.8.13). Catalysed by phospho-N-acetylmuramoyl-pentapeptide-transferase: BS3272_03340.
- Undecaprenyl-diphospho-N-acetylmuramoyl-L-alanyl-D-glutamyl-meso-2,6-diaminopimeloyl-D-alanyl-D-alanine => Undecaprenyl-diphospho-N-acetylmuramoyl-(N-acetylglucosamine)-L-alanyl-D-glutamyl-meso-2,6-diaminopimeloyl-D-alanyl-D-alanine. Undecaprenyl-diphospho-N-acetylmuramoyl-L-alanyl-D-glutamyl-meso-2,6-diaminopimeloyl-D-alanyl-D-alanine + UDP-N-acetyl-alpha-D-glucosamine <=> Undecaprenyl-diphospho-N-acetylmuramoyl-(N-acetylglucosamine)-L-alanyl-D-glutamyl-meso-2,6-diaminopimeloyl-D-alanyl-D-alanine + UDP (R05032, EC 2.4.1.227). Catalysed by UDP-N-acetylglucosamine--N-acetylmuramyl-(pentapeptide) pyrophosphoryl-undecaprenol N-acetylglucosamine transferase: BS3272_03355.
- UDP-N-acetyl-3-(1-carboxyvinyl)-D-glucosamine => UDP-N-acetylmuramate. UDP-N-acetylmuramate + NADP+ <=> UDP-N-acetyl-3-(1-carboxyvinyl)-D-glucosamine + NADPH + H+ (R03192, EC 1.3.1.98). Catalysed by UDP-N-acetylmuramate dehydrogenase: BS3272_01110.
- D-Alanine <=> D-Alanyl-D-alanine. ATP + 2 D-Alanine <=> ADP + Orthophosphate + D-Alanyl-D-alanine (R01150, EC 6.3.2.4). Catalysed by D-alanine-D-alanine ligase: BS3272_08565, BS3272_10760.
- trans,trans-Farnesyl diphosphate => di-trans,poly-cis-Undecaprenyl diphosphate. trans,trans-Farnesyl diphosphate + 8 Isopentenyl diphosphate <=> di-trans,poly-cis-Undecaprenyl diphosphate + 8 Diphosphate (R06447, EC 2.5.1.31). Catalysed by undecaprenyl diphosphate synthase: BS3272_03110.
- di-trans,poly-cis-Undecaprenyl diphosphate => di-trans,poly-cis-Undecaprenyl phosphate. di-trans,poly-cis-Undecaprenyl diphosphate + H2O <=> di-trans,poly-cis-Undecaprenyl phosphate + Orthophosphate (R05627, EC 3.6.1.27). Catalysed by undecaprenyl-diphosphatase: BS3272_04455.

Other genes on the map
- BS3272_03350: cell division protein FtsW [K03588; EC 2.4.99.28]
- BS3272_09910: FtsW/RodA/SpoVE family cell cycle protein [K03588; EC 2.4.99.28]
- BS3272_03325: penicillin-binding protein 2 [K03587; EC 3.4.16.4]
- BS3272_09915: serine hydrolase [K05364]
- dacB (BS3272_07890): D-alanyl-D-alanine carboxypeptidase/D-alanyl-D-alanine-endopeptidase [K07259; EC 3.4.16.4, 3.4.21.-]
